Organism: Zoysia japonica ssp. nagirizaki
Source: MapMan bin assignment (PLAZA 5.0)

Genes assigned to this bin (1):
- Zjn_sc00027.1.g00210.1.sm.mkhc

MapMan bin: Protein homeostasis > ubiquitin-proteasome system > ubiquitin-fold protein conjugation > Cullin-based ubiquitylation complexes > CUL4-DDB1 E3 ubiquitin ligase complexes > core adapter component DDB1
Identifier: 19.2.2.8.3.2
Parent bin: Protein homeostasis > ubiquitin-proteasome system > ubiquitin-fold protein conjugation > Cullin-based ubiquitylation complexes > CUL4-DDB1 E3 ubiquitin ligase complexes
